AGORA2 Bacteroides timonensis AP1: Phenylalanine metabolism
Organism: Bacteroides timonensis AP1
11 reactions and 11 genes.

1. 3-deoxy-D-arabino-heptulosonate 7-phosphate synthetase (DDPA), EC 4.1.2.15
   D-Erythrose 4-phosphate + H2O + Phosphoenolpyruvate => 2-Dehydro-3-deoxy-D-arabino-heptonate 7-phosphate + phosphate  (cytosol)
   Genes: (g.207957.CDS.711 or g.207957.CDS.2635) and unknown genes
   MetaNetX MNXR1486

2. 3-dehydroquinate synthase (DHQS), EC 4.2.3.4
   2-Dehydro-3-deoxy-D-arabino-heptonate 7-phosphate => 3-Dehydroquinate + phosphate  (cytosol)
   Genes: g.207957.CDS.227
   MetaNetX MNXR1594

3. 3-dehydroquinate dehydratase, irreversible (DHQTi), EC 4.2.1.10
   3-Dehydroquinate => 3-Dehydroshikimate + H2O  (cytosol)
   Genes: g.207957.CDS.2984
   MetaNetX MNXR55233

4. shikimate dehydrogenase (SHK3Dr), EC 1.1.1.25
   3-Dehydroshikimate + H+ + NADPH <=> NADP+ + Shikimate  (cytosol)
   Genes: g.207957.CDS.332
   MetaNetX MNXR55917

5. shikimate kinase (SHKK), EC 2.7.1.71
   ATP + Shikimate => ADP + H+ + Shikimate 5-phosphate  (cytosol)
   Genes: g.207957.CDS.2344
   MetaNetX MNXR4842

6. 3-phosphoshikimate 1-carboxyvinyltransferase (PSCVT), EC 2.5.1.19
   Phosphoenolpyruvate + Shikimate 5-phosphate <=> 5-O-(1-Carboxyvinyl)-3-phosphoshikimate + phosphate  (cytosol)
   Genes: g.207957.CDS.4600
   MetaNetX MNXR4464

7. chorismate synthase (CHORS), EC 4.2.3.5
   5-O-(1-Carboxyvinyl)-3-phosphoshikimate => chorismate + phosphate  (cytosol)
   Genes: g.207957.CDS.5697
   MetaNetX MNXR1160

8. chorismate mutase (CHORM), EC 5.4.99.5
   chorismate => Prephenate  (cytosol)
   MetaNetX MNXR1159

9. L-arogenate:2-oxoglutarate aminotransferase (LARGNAT), EC 2.6.1.57
   L-Arogenate + Oxaloacetate <=> L-aspartate + Prephenate  (cytosol)
   Genes: g.207957.CDS.1979
   MetaNetX MNXR8691

10. prephenate dehydratase (PPNDH), EC 4.2.1.51
   H+ + Prephenate => CO2 + H2O + keto-phenylpyruvate  (cytosol)
   Genes: g.207957.CDS.2254
   MetaNetX MNXR4404

11. Phenylalanine Transaminase (PHETA1), EC 2.6.1.1, 2.6.1.42, 2.6.1.5, 2.6.1.57, 2.6.1.58, 2.6.1.9
   2-Oxoglutarate + L-phenylalanine <=> L-glutamate + keto-phenylpyruvate  (cytosol)
   Genes: g.207957.CDS.1979 or (g.207957.CDS.1463 and unknown gene)
   Rhea 25155; KEGG R00694; MetaNetX MNXR102631

Genes: g.207957.CDS.5697, g.207957.CDS.711, g.207957.CDS.2635, g.207957.CDS.227, g.207957.CDS.2984, g.207957.CDS.1979, g.207957.CDS.1463, g.207957.CDS.2254, g.207957.CDS.4600, g.207957.CDS.332, g.207957.CDS.2344